Organism: Marchantia polymorpha
Source: MapMan bin assignment (MapMan store resource 538)

Genes assigned to this bin (1):
- mapoly0008s0101

MapMan bin: Solute transport > channels > MIP family > Nodulin-26-like intrinsic protein (NIP)
Identifier: 24.3.1.1
Parent bin: Solute transport > channels > MIP family
